Pathway: Selenocompound metabolism - Serratia nevei
KEGG pathway snev00450
Organism: Serratia nevei (Prokaryotes > Bacteria > Enterobacteria > Serratia)
Projected from a reference pathway through KEGG orthologs, so not all of it need apply to this organism.
Class: Metabolism > Metabolism of other amino acids

[Reactions]
* L-Selenocysteine => L-Alanine + Hydrogen selenide. L-Selenocysteine + Reduced acceptor <=> Hydrogen selenide + L-Alanine + Acceptor (R03599, EC 4.4.1.16). Catalysed by cysteine desulfurase / selenocysteine lyase: sufS (OI978_22185).
* Hydrogen selenide => Selenophosphoric acid. ATP + Hydrogen selenide + H2O <=> AMP + Selenophosphoric acid + Orthophosphate (R03595, EC 2.7.9.3). Catalysed by selenide, water dikinase: selD (OI978_18875).
* L-Seryl-tRNA(Sec) + Selenophosphoric acid => L-Selenocysteinyl-tRNA(Sec). L-Seryl-tRNA(Sec) + Selenophosphoric acid <=> L-Selenocysteinyl-tRNA(Sec) + Orthophosphate (R08219, EC 2.9.1.1). Catalysed by L-seryl-tRNA(Ser) seleniumtransferase: selA (OI978_06195), OI978_09145.
* Selenate => Adenylyl selenate. ATP + Selenate <=> Diphosphate + Adenylyl selenate (R04929, EC 2.7.7.4). Catalysed by sulfate adenylyltransferase subunit 1: cysN (OI978_02655); sulfate adenylyltransferase subunit 2: cysD (OI978_02660).
* Se-Methyl-L-selenocysteine => Methaneselenol. Se-Methyl-L-selenocysteine + H2O <=> Pyruvate + Ammonia + Methaneselenol (R09366, EC 4.4.1.1). Catalysed by cystathionine gamma-lyase: OI978_25630.
* L-Selenocysteine => L-Selenocystathionine. O-Phosphorylhomoserine + L-Selenocysteine <=> L-Selenocystathionine + Orthophosphate (R04944, EC 2.5.1.48). Catalysed by cystathionine gamma-synthase: metB (OI978_07165).
* L-Selenocystathionine => Selenohomocysteine. L-Selenocystathionine + H2O <=> Selenohomocysteine + Ammonia + Pyruvate (R04941, EC 4.4.1.13). Catalysed by cysteine-S-conjugate beta-lyase: metC (OI978_10005); cysteine-S-conjugate beta-lyase: OI978_08235, OI978_18495, OI978_19390.
* Selenohomocysteine => L-Selenomethionine. Selenohomocysteine + 5-Methyltetrahydropteroyltri-L-glutamate <=> L-Selenomethionine + Tetrahydropteroyltri-L-glutamate (R09365, EC 2.1.1.13, 2.1.1.14). Catalysed by 5-methyltetrahydrofolate--homocysteine methyltransferase: metH (OI978_08585); 5-methyltetrahydropteroyltriglutamate--homocysteine methyltransferase: metE (OI978_05390), OI978_11165.
* L-Selenomethionine => Methaneselenol. L-Selenomethionine + H2O <=> Methaneselenol + Ammonia + 2-Oxobutanoate (R04770, EC 4.4.1.1). Catalysed by cystathionine gamma-lyase: OI978_25630.
* L-Selenomethionine => Selenomethionyl-tRNA(Met). ATP + L-Selenomethionine + tRNA(Met) <=> AMP + Diphosphate + Selenomethionyl-tRNA(Met) (R04773, EC 6.1.1.10). Catalysed by methionyl-tRNA synthetase: metG (OI978_25965).
* L-Selenocysteine => L-Selenocystathionine. O-Succinyl-L-homoserine + L-Selenocysteine <=> L-Selenocystathionine + Succinate (R04946, EC 2.5.1.48). Catalysed by cystathionine gamma-synthase: metB.
* Selenite => Hydrogen selenide. Hydrogen selenide + 3 NADP+ + 3 H2O <=> Selenite + 3 NADPH + 5 H+ (R03596, EC 1.8.1.9). Catalysed by thioredoxin reductase (NADPH): trxB (OI978_25240).
* Methylselenic acid => Methaneselenol. 2 NADPH + 2 H+ + Methylselenic acid <=> 2 NADP+ + 2 H2O + Methaneselenol (R09372, EC 1.8.1.9). Catalysed by thioredoxin reductase (NADPH): trxB.
